Organism: Planktotalea frisia. Proteins placed by automatic annotation (unreviewed entries).

Sub-pathway: L-kynurenine from L-tryptophan
Step 1 of 2: tryptophan 2,3-dioxygenase (EC 1.13.11.11). Genes: kynA (PFRI_02730, A0A1L9P1R0)
  L-tryptophan + O2 = N-formyl-L-kynurenine [RHEA:24536]

Pathway: L-tryptophan degradation via kynurenine pathway (amino-acid degradation) in Planktotalea frisia.
